Parageobacillus thermoglucosidasius NCIMB 11955

Carbohydrate-active enzymes of this genome, by CAZy family (locus or protein name [GenBank protein]).
Taxonomy ID: 1426
Lineage: cellular organisms; Bacteria; Bacillati; Bacillota; Bacilli; Caryophanales; Anoxybacillaceae; Parageobacillus
Glycoside Hydrolases (GH) in 30 proteins; GlycosylTransferases (GT) in 33 proteins; Carbohydrate Esterases (CE) in 7 proteins; Carbohydrate-Binding Modules (CBM) in 15 proteins

GH1 (3): BCV53_11655 [ANZ30689.1]; BCV53_15135 [ANZ31308.1]; BCV53_01765 [ANZ28952.1]
GH2 (1): BCV53_04140 [ANZ29363.1]
GH3 (1): BCV53_10410 [ANZ30475.1]
GH4 (1): BCV53_05265 [ANZ29550.1]
GH13 (6): BCV53_12570 [ANZ30859.1]; BCV53_04180 [ANZ29371.1]; BCV53_06550 [ANZ29757.1]; BCV53_07870 [ANZ30006.1]; BCV53_07035 [ANZ29847.1]; BCV53_06355 [ANZ29723.1]
GH23 (1): BCV53_07445 [ANZ29927.1]
GH32 (1): BCV53_03430 [ANZ29229.1]
GH36 (1): BCV53_15360 [ANZ31342.1]
GH38 (1): BCV53_04175 [ANZ29370.1]
GH43+CBM91 (1): BCV53_11570 [ANZ30672.1]
GH51 (1): BCV53_11505 [ANZ30664.1]
GH52 (1): BCV53_11560 [ANZ30671.1]
GH73 (2): BCV53_01285 [ANZ28865.1]; BCV53_19685 [ANZ32316.1]
GH130 (1): BCV53_04120 [ANZ29359.1]
GH170 (1): BCV53_11090 [ANZ30590.1]
GH171 (1): BCV53_10415 [ANZ30476.1]
GH176 (1): BCV53_07850 [ANZ30002.1]
GT2 (10): BCV53_14425 [ANZ31182.1]; BCV53_01430 [ANZ28891.1]; BCV53_00960 [ANZ28809.1]; BCV53_01265 [ANZ28862.1]; BCV53_04200 [ANZ29373.1]; BCV53_17895 [ANZ31816.1]; BCV53_01360 [ANZ28879.1]; BCV53_15095 [ANZ31303.1]; BCV53_03455 [ANZ29234.1]; BCV53_01440 [ANZ28893.1]
GT4 (7): BCV53_12460 [ANZ30840.1]; BCV53_01420 [ANZ28889.1]; BCV53_01425 [ANZ28890.1]; BCV53_15495 [ANZ31366.1]; BCV53_01240 [ANZ32049.1]; BCV53_12380 [ANZ30826.1]; BCV53_04015 (fragment) [ANZ29342.1]
GT5 (1): BCV53_18775 [ANZ31984.1]
GT8 (1): BCV53_05810 [ANZ29650.1]
GT26 (1): BCV53_01555 [ANZ28913.1]
GT28 (3): BCV53_04375 [ANZ29403.1]; BCV53_04360 [ANZ32073.1]; BCV53_11670 [ANZ30692.1]
GT35 (1): BCV53_18770 [ANZ31983.1]
GT51 (3): BCV53_03555 [ANZ29253.1]; BCV53_15425 [ANZ31353.1]; BCV53_18400 [ANZ31914.1]
GT108 (1): BCV53_04145 [ANZ29364.1]
GT119 (3): BCV53_08615 [ANZ30142.1]; BCV53_08410 [ANZ30104.1]; BCV53_07480 [ANZ29934.1]
GT122 (1): BCV53_01435 [ANZ28892.1]
GTnc (1): BCV53_01070 [ANZ28829.1]
CE4 (5): BCV53_13600 [ANZ32173.1]; BCV53_05665 [ANZ29621.1]; BCV53_02215 [ANZ29023.1]; BCV53_04365 [ANZ29401.1]; BCV53_09345 [ANZ30282.1]
CE9 (1): BCV53_15975 [ANZ31457.1]
CE14 (1): BCV53_15500 [ANZ31367.1]
CBM34+GH13 (1): BCV53_07015 [ANZ29843.1]
CBM48+GH13 (1): BCV53_18790 [ANZ31987.1]
CBM50 (7): BCV53_09740 [ANZ30356.1]; BCV53_15835 [ANZ31430.1]; BCV53_00710 [ANZ28764.1]; BCV53_17480 [ANZ31737.1]; BCV53_17695 [ANZ31778.1]; BCV53_10905 [ANZ30556.1]; BCV53_09800 [ANZ30366.1]
CBM50+CBM50 (1): BCV53_13210 [ANZ30969.1]
CBM50+CBM50+CBM50+GH18 (1): BCV53_16605 [ANZ31576.1]
CBM50+CBM50+GH18 (1): BCV53_02980 [ANZ29149.1]
CBM68+CBM48+GH13 (1): BCV53_18510 [ANZ31935.1]